10089 (GEMsforTrophicLevels): Transport reactions (part 21 of 22)
Organism: Mus caroli
4025 reactions and 599 genes.

- D-proline [cytosol] + H+ [cytosol] <-> D-proline [lysosome] + H+ [lysosome]. HMR_8928, encoded by Slc36a1 [MGP_CAROLIEiJ_G0016370].
- D-proline [cytosol] <-> D-proline [extracellular]. D-Proline Transport, Extracellular, no gene assigned.
- etiocholanolone [cytosol] <-> etiocholanolone [extracellular]. HMR 9178, no gene assigned.
- D-ornithine [cytosol] <-> D-ornithine [extracellular]. HMR 9180, no gene assigned.
- D-ornithine [cytosol] + H+ [extracellular] <-> D-ornithine [extracellular] + H+ [cytosol]. Transport of Ornithine, Extracellular Space, no gene assigned. PMID 12807890.
- creatinine [cytosol] <-> creatinine [extracellular]. HMR_9195, encoded by Slc22a2 [MGP_CAROLIEiJ_G0021050].
- creatinine [extracellular] + H+ [extracellular] -> creatinine [cytosol] + H+ [cytosol]. HMR 9619, encoded by LOC110305151 [MGP_CAROLIEiJ_G0016475].
- vitamin D3 [cytosol] + H+ [inner mitochondria] -> H+ [mitochondria] + vitamin D3 [mitochondria]. HMR_2116, encoded by MGP_CAROLIEiJ_G0022549.
- vitamin D3 [mitochondria] -> vitamin D3 [cytosol]. Vitamin D3 Transport from Mitochondria, no gene assigned.
- vitamin D3 [cytosol] -> vitamin D3 [mitochondria]. Vitamin D3 Transport in Mitochondria, no gene assigned.
- calcitriol [cytosol] <-> calcitriol [mitochondria]. HMR 2127, no gene assigned.
- calcitriol + H+ + NADPH + O2 -> calcitetrol + H2O + NADP+ in the mitochondria. HMR_2141 (EC 1.14.13.126), encoded by Cyp24a1 [MGP_CAROLIEiJ_G0024728].
- 5-aminolevulinate [cytosol] <-> 5-aminolevulinate [mitochondria]. HMR_4743, no gene assigned.
- ATP [mitochondria] + dADP [cytosol] -> ATP [cytosol] + dADP [mitochondria]. HMR_6332, encoded by Slc25a19 [MGP_CAROLIEiJ_G0017413]. PMID 14598172.
- dADP [mitochondria] + dCDP [cytosol] <-> dADP [cytosol] + dCDP [mitochondria]. HMR_7804, encoded by Slc25a19 [MGP_CAROLIEiJ_G0017413].
- ADP [mitochondria] + dADP [cytosol] -> ADP [cytosol] + dADP [mitochondria]. HMR_6335, encoded by Slc25a19 [MGP_CAROLIEiJ_G0017413]. PMID 14598172.
- dADP [mitochondria] + dGDP [cytosol] <-> dADP [cytosol] + dGDP [mitochondria]. HMR_7806, encoded by Slc25a19 [MGP_CAROLIEiJ_G0017413].
- dADP [cytosol] + dUDP [mitochondria] <-> dADP [mitochondria] + dUDP [cytosol]. HMR_7812, encoded by Slc25a19 [MGP_CAROLIEiJ_G0017413].
- dADP [cytosol] + dTDP [mitochondria] <-> dADP [mitochondria] + dTDP [cytosol]. HMR_7820, encoded by Slc25a19 [MGP_CAROLIEiJ_G0017413].
- dADP [mitochondria] + dUTP [cytosol] -> dADP [cytosol] + dUTP [mitochondria]. HMR_7831, encoded by Slc25a19 [MGP_CAROLIEiJ_G0017413].
- dADP [mitochondria] + dTTP [cytosol] -> dADP [cytosol] + dTTP [mitochondria]. HMR_7838, encoded by Slc25a19 [MGP_CAROLIEiJ_G0017413].
- dADP [mitochondria] + dCTP [cytosol] -> dADP [cytosol] + dCTP [mitochondria]. HMR_7844, encoded by Slc25a19 [MGP_CAROLIEiJ_G0017413].
- dADP [mitochondria] + dGTP [cytosol] -> dADP [cytosol] + dGTP [mitochondria]. HMR_7847, encoded by Slc25a19 [MGP_CAROLIEiJ_G0017413].
- dADP [mitochondria] + dATP [cytosol] -> dADP [cytosol] + dATP [mitochondria]. HMR_7854, encoded by Slc25a19 [MGP_CAROLIEiJ_G0017413].
- dTDP [cytosol] + dUDP [mitochondria] <-> dTDP [mitochondria] + dUDP [cytosol]. HMR_7808, encoded by Slc25a19 [MGP_CAROLIEiJ_G0017413].
- dGDP [cytosol] + dTDP [mitochondria] <-> dGDP [mitochondria] + dTDP [cytosol]. HMR_7818, encoded by Slc25a19 [MGP_CAROLIEiJ_G0017413].
- dGDP [cytosol] + dUDP [mitochondria] <-> dGDP [mitochondria] + dUDP [cytosol]. HMR_7810, encoded by Slc25a19 [MGP_CAROLIEiJ_G0017413].
- dCDP [mitochondria] + dGDP [cytosol] <-> dCDP [cytosol] + dGDP [mitochondria]. HMR_7824, encoded by Slc25a19 [MGP_CAROLIEiJ_G0017413].
- dCDP [cytosol] + dUDP [mitochondria] <-> dCDP [mitochondria] + dUDP [cytosol]. HMR_7814, encoded by Slc25a19 [MGP_CAROLIEiJ_G0017413].
- dCDP [cytosol] + dTDP [mitochondria] <-> dCDP [mitochondria] + dTDP [cytosol]. HMR_7822, encoded by Slc25a19 [MGP_CAROLIEiJ_G0017413].
- dATP [cytosol] + dCDP [mitochondria] -> dATP [mitochondria] + dCDP [cytosol]. HMR_7830, encoded by Slc25a19 [MGP_CAROLIEiJ_G0017413].
- ADP [mitochondria] + dCDP [cytosol] -> ADP [cytosol] + dCDP [mitochondria]. HMR_7825, encoded by Slc25a19 [MGP_CAROLIEiJ_G0017413].
- dCDP [mitochondria] + dUTP [cytosol] -> dCDP [cytosol] + dUTP [mitochondria]. HMR_7832, encoded by Slc25a19 [MGP_CAROLIEiJ_G0017413].
- ATP [mitochondria] + dCDP [cytosol] -> ATP [cytosol] + dCDP [mitochondria]. HMR_7826, encoded by Slc25a19 [MGP_CAROLIEiJ_G0017413].
- dCDP [mitochondria] + dTTP [cytosol] -> dCDP [cytosol] + dTTP [mitochondria]. HMR_7840, encoded by Slc25a19 [MGP_CAROLIEiJ_G0017413].
- dCDP [mitochondria] + dCTP [cytosol] -> dCDP [cytosol] + dCTP [mitochondria]. HMR_7841, encoded by Slc25a19 [MGP_CAROLIEiJ_G0017413].
- dCDP [mitochondria] + dGTP [cytosol] -> dCDP [cytosol] + dGTP [mitochondria]. HMR_7852, encoded by Slc25a19 [MGP_CAROLIEiJ_G0017413].
- ATP [mitochondria] + dTDP [cytosol] -> ATP [cytosol] + dTDP [mitochondria]. HMR_7815, encoded by Slc25a19 [MGP_CAROLIEiJ_G0017413].
- dTDP [mitochondria] + dUTP [cytosol] -> dTDP [cytosol] + dUTP [mitochondria]. HMR_7827, encoded by Slc25a19 [MGP_CAROLIEiJ_G0017413].
- ADP [mitochondria] + dTDP [cytosol] -> ADP [cytosol] + dTDP [mitochondria]. HMR_7816, encoded by Slc25a19 [MGP_CAROLIEiJ_G0017413].
- dTDP [mitochondria] + dTTP [cytosol] -> dTDP [cytosol] + dTTP [mitochondria]. HMR_7836, encoded by Slc25a19 [MGP_CAROLIEiJ_G0017413].
- dTDP [cytosol] <-> dTDP [nucleus]. HMR_7856, no gene assigned.
- dATP [cytosol] + dTDP [mitochondria] -> dATP [mitochondria] + dTDP [cytosol]. HMR_7848, encoded by Slc25a19 [MGP_CAROLIEiJ_G0017413].
- dGTP [cytosol] + dTDP [mitochondria] -> dGTP [mitochondria] + dTDP [cytosol]. HMR_7850, encoded by Slc25a19 [MGP_CAROLIEiJ_G0017413].
- ATP [mitochondria] + dUDP [cytosol] -> ATP [cytosol] + dUDP [mitochondria]. HMR_6334, encoded by Slc25a19 [MGP_CAROLIEiJ_G0017413]. PMID 14598172.
- dUDP [mitochondria] + dUTP [cytosol] -> dUDP [cytosol] + dUTP [mitochondria]. HMR_7828, encoded by Slc25a19 [MGP_CAROLIEiJ_G0017413].
- ADP [mitochondria] + dUDP [cytosol] -> ADP [cytosol] + dUDP [mitochondria]. HMR_6337, encoded by Slc25a19 [MGP_CAROLIEiJ_G0017413]. PMID 14598172.
- dTTP [cytosol] + dUDP [mitochondria] -> dTTP [mitochondria] + dUDP [cytosol]. HMR_7835, encoded by Slc25a19 [MGP_CAROLIEiJ_G0017413].
- dUDP [cytosol] <-> dUDP [nucleus]. HMR_7858, no gene assigned.
- dATP [cytosol] + dUDP [mitochondria] -> dATP [mitochondria] + dUDP [cytosol]. HMR_7839, encoded by Slc25a19 [MGP_CAROLIEiJ_G0017413].
- dCTP [cytosol] + dUDP [mitochondria] -> dCTP [mitochondria] + dUDP [cytosol]. HMR_7842, encoded by Slc25a19 [MGP_CAROLIEiJ_G0017413].
- dGTP [cytosol] + dUDP [mitochondria] -> dGTP [mitochondria] + dUDP [cytosol]. HMR_7849, encoded by Slc25a19 [MGP_CAROLIEiJ_G0017413].
- dGDP [mitochondria] + dUTP [cytosol] -> dGDP [cytosol] + dUTP [mitochondria]. HMR_7829, encoded by Slc25a19 [MGP_CAROLIEiJ_G0017413].
- ATP [mitochondria] + dGDP [cytosol] -> ATP [cytosol] + dGDP [mitochondria]. HMR_6333, encoded by Slc25a19 [MGP_CAROLIEiJ_G0017413]. PMID 14598172.
- dGDP [mitochondria] + dTTP [cytosol] -> dGDP [cytosol] + dTTP [mitochondria]. HMR_7837, encoded by Slc25a19 [MGP_CAROLIEiJ_G0017413].
- ADP [mitochondria] + dGDP [cytosol] -> ADP [cytosol] + dGDP [mitochondria]. HMR_6336, encoded by Slc25a19 [MGP_CAROLIEiJ_G0017413]. PMID 14598172.
- dCTP [cytosol] + dGDP [mitochondria] -> dCTP [mitochondria] + dGDP [cytosol]. HMR_7843, encoded by Slc25a19 [MGP_CAROLIEiJ_G0017413].
- dGDP [mitochondria] + dGTP [cytosol] -> dGDP [cytosol] + dGTP [mitochondria]. HMR_7851, encoded by Slc25a19 [MGP_CAROLIEiJ_G0017413].
- dATP [cytosol] + dGDP [mitochondria] -> dATP [mitochondria] + dGDP [cytosol]. HMR_7853, encoded by Slc25a19 [MGP_CAROLIEiJ_G0017413].
- leukotriene B4 [cytosol] <-> leukotriene B4 [peroxisome]. HMR 1104, no gene assigned.
- D-ornithine [cytosol] <-> D-ornithine [peroxisome]. HMR 9179, no gene assigned.
- D-ornithine [peroxisome] + H+ [cytosol] <-> D-ornithine [cytosol] + H+ [peroxisome]. Transport of Ornithine, Peroxisomal, no gene assigned. PMID 12807890.
- leukotriene A4 [cytosol] <-> leukotriene A4 [nucleus]. HMR_1094, no gene assigned.
- N-acetylneuraminate [cytosol] <-> N-acetylneuraminate [nucleus]. HMR_5424, no gene assigned.
- PI pool [cytosol] <-> PI pool [nucleus]. HMR_8828, no gene assigned.
- GMP [cytosol] <-> GMP [nucleus]. HMR_8894, no gene assigned.
- H+ [cytosol] + N-acetylneuraminate [cytosol] <-> H+ [lysosome] + N-acetylneuraminate [lysosome]. HMR_7196, encoded by Slc17a5 [MGP_CAROLIEiJ_G0032471].
- GMP [cytosol] <-> GMP [lysosome]. HMR 7727, no gene assigned.
- PI pool [cytosol] <-> PI pool [Golgi apparatus]. HMR_6577, no gene assigned.
- GMP [cytosol] <-> GMP [Golgi apparatus]. HMR_7331, no gene assigned.
- GDP-L-fucose [cytosol] + GMP [Golgi apparatus] <-> GDP-L-fucose [Golgi apparatus] + GMP [cytosol]. HMR_7733, encoded by Slc35c1 [MGP_CAROLIEiJ_G0023981].
- 7alpha-hydroxycholest-4-en-3-one [cytosol] <-> 7alpha-hydroxycholest-4-en-3-one [endoplasmic reticulum]. HMR_1672, no gene assigned. PMID 12543708.
- 7alpha-hydroxycholest-4-en-3-one [endoplasmic reticulum] + ATP [endoplasmic reticulum] + H2O [endoplasmic reticulum] -> 7alpha-hydroxycholest-4-en-3-one [cytosol] + ADP [endoplasmic reticulum] + H+ [endoplasmic reticulum] + Pi [endoplasmic reticulum]. Active Transport, no gene assigned. PMID 12543708.
- 7alpha-hydroxycholest-4-en-3-one [cytosol] + ATP [cytosol] + H2O [cytosol] -> ADP [cytosol] + H+ [cytosol] + Pi [cytosol] + 7alpha-hydroxycholest-4-en-3-one [extracellular]. Transport of 7Alpha-Hydroxycholest-4-En-3-One, Active Transport, encoded by Abcc3 [MGP_CAROLIEiJ_G0016979] or Abcb11 [MGP_CAROLIEiJ_G0023619]. PMID 19498215.
- 7alpha-hydroxycholest-4-en-3-one [cytosol] + Na+ [cytosol] <-> Na+ [extracellular] + 7alpha-hydroxycholest-4-en-3-one [extracellular]. Transport of 7Alpha-Hydroxycholest-4-En-3-One, Sodium Symport, encoded by Slc10a1 [MGP_CAROLIEiJ_G0017904]. PMID 19498215.
- apoB100 [cytosol] -> apoB100 [endoplasmic reticulum]. HMR_5203, no gene assigned. PMID 12006608.
- apoC1 [cytosol] -> apoC1 [endoplasmic reticulum]. HMR_5207, no gene assigned. PMID 12006608.
- apoC2 [cytosol] -> apoC2 [endoplasmic reticulum]. HMR_5209, no gene assigned. PMID 12006608.
- apoC3 [cytosol] -> apoC3 [endoplasmic reticulum]. HMR_5210, no gene assigned. PMID 12006608.
- apoE [cytosol] -> apoE [endoplasmic reticulum]. HMR_5211, no gene assigned. PMID 12006608.
- LTD4 [cytosol] <-> LTD4 [endoplasmic reticulum]. HMR_8553, no gene assigned.
- leukotriene A4 [cytosol] <-> leukotriene A4 [endoplasmic reticulum]. HMR_8914, no gene assigned.
- leukotriene B4 [cytosol] <-> leukotriene B4 [endoplasmic reticulum]. HMR_8915, no gene assigned.
- etiocholanolone [cytosol] <-> etiocholanolone [endoplasmic reticulum]. HMR 9177, no gene assigned.
- ATP [cytosol] + etiocholanolone [endoplasmic reticulum] + H2O [cytosol] -> ADP [cytosol] + etiocholanolone [cytosol] + H+ [cytosol] + Pi [cytosol]. Transport of 3Alpha-Hydroxy-5Beta-Androstan-17-One, Endoplasmatic Reticulum, no gene assigned. PMID 15290871.
- ATP [cytosol] + etiocholanolone [cytosol] + H2O [cytosol] -> ADP [cytosol] + etiocholanolone [extracellular] + H+ [cytosol] + Pi [cytosol]. Transport of 3Alpha-Hydroxy-5Beta-Androstan-17-One, Extracellular, encoded by LOC110295101 [MGP_CAROLIEiJ_G0026959] or MGP_CAROLIEiJ_G0026960. PMID 15290871.
- ATP [cytosol] + H2O [cytosol] + histamine [cytosol] -> ADP [cytosol] + H+ [cytosol] + histamine [extracellular] + Pi [cytosol]. Histamine Secretion via Secretory Vesicle (ATP Driven) (EC 2.7.1.1), encoded by Slc18a2 [MGP_CAROLIEiJ_G0023113] or Slc18a1 [MGP_CAROLIEiJ_G0031106]. PMID 12827358, 15383652.
- Pristanoyl Coenzyme A [peroxisome] <-> Pristanoyl Coenzyme A [cytosol]. Transport of Pristanoyl Coenzyme A, Peroxisomal, no gene assigned.
- ATP [cytosol] + H2O [cytosol] + Pristanoyl Coenzyme A [cytosol] -> ADP [cytosol] + H+ [cytosol] + Pi [cytosol] + Pristanoyl Coenzyme A [peroxisome]. Transport of Pristanoylcoa from Cytosol to Peroxisomes., encoded by Abcd3 [MGP_CAROLIEiJ_G0025589]. PMID 11356164.
- PS-LD pool [cytosol] <-> PS-LD pool [Golgi apparatus]. Phosphatidylserine Scramblase, no gene assigned. PMID 10856717.
- ATP [cytosol] + H2O [cytosol] + PS-LD pool [extracellular] -> ADP [cytosol] + H+ [cytosol] + Pi [cytosol] + PS-LD pool [cytosol]. Phosphatidylserine Flippase, encoded by Atp8a1 [MGP_CAROLIEiJ_G0027268] or MGP_CAROLIEiJ_G0029812. PMID 10198212, 10856717, 11353404.
- ATP [cytosol] + H2O [cytosol] + PS-LD pool [cytosol] -> ADP [cytosol] + H+ [cytosol] + Pi [cytosol] + PS-LD pool [mitochondria]. Phosphatidylserine Flippase, encoded by Atp8a1 [MGP_CAROLIEiJ_G0027268] or MGP_CAROLIEiJ_G0029812. PMID 10198212, 10856717, 11353404.
- PS-LD pool [extracellular] <-> PS-LD pool [cytosol]. Transport of Phosphatidylserine (EC 2.7.8.8), no gene assigned.
- ATP [cytosol] + H2O [cytosol] + PS-LD pool [cytosol] -> ADP [cytosol] + H+ [cytosol] + Pi [cytosol] + PS-LD pool [extracellular]. Phosphatidylserine Transport by ABCa1, encoded by Abca1 [MGP_CAROLIEiJ_G0026027].
- cholesterol-ester pool [extracellular] <-> cholesterol-ester pool [cytosol]. Cholesterol Ester Transporter, no gene assigned. PMID 12840657.
- cholesterol-ester pool [cytosol] -> cholesterol-ester pool [extracellular]. Transport of Cholesterol Ester, no gene assigned.
- cobamide-coenzyme [cytosol] -> cobamide-coenzyme [extracellular]. Release of B12 by SIMPle Diffusion, no gene assigned.
- cobamide-coenzyme [extracellular] -> cobamide-coenzyme [cytosol]. Transport of Adenosylcobalamin into the Intestine, encoded by Amn [MGP_CAROLIEiJ_G0018128] and Cblif [MGP_CAROLIEiJ_G0022732] and Cubn [MGP_CAROLIEiJ_G0023185].
- H+ [extracellular] + Glycylproline [extracellular] -> H+ [cytosol] + Glycylproline [cytosol]. Transport of Glycylproline by the Apical Pept1 Amino Acid Transporters, encoded by Slc15a1 [MGP_CAROLIEiJ_G0019606]. PMID 7858848, 14965252, 14977407, 10330047.
- Glycylproline [cytosol] <-> Glycylproline [extracellular]. Transport of Glycylproline, no gene assigned. PMID 24870542.
- H+ [extracellular] + Leucylleucine [extracellular] -> H+ [cytosol] + Leucylleucine [cytosol]. Transport of Leucylleucine by the Apical Pept1 Amino Acid Transporters, encoded by Slc15a1 [MGP_CAROLIEiJ_G0019606]. PMID 7858848, 14965252, 14977407, 10330047.
- Leucylleucine [cytosol] <-> Leucylleucine [extracellular]. Transport of Leucylleucine, Reversible, no gene assigned. PMID 24870542.
- H+ [extracellular] + L-Prolinylglycine [extracellular] -> H+ [cytosol] + L-Prolinylglycine [cytosol]. Transport of Prolylglycine by the Apical Pept1 Amino Acid Transporters, encoded by Slc15a1 [MGP_CAROLIEiJ_G0019606]. PMID 7858848, 14965252, 14977407, 10330047.
- L-Prolinylglycine [cytosol] <-> L-Prolinylglycine [extracellular]. Transport of Prolylglycine, no gene assigned. PMID 24870542.
- calcitriol [cytosol] -> calcitriol [nucleus]. Tanslocation of 1-Alpha, 25-Dihydroxyvitamin D3 to Nucleus, no gene assigned. PMID 16374421.
- ATP [cytosol] + H2O [cytosol] + retinal [extracellular] -> ADP [cytosol] + H+ [cytosol] + Pi [cytosol] + retinal [cytosol]. Vitamin Transport by ABCa4, encoded by Abca4 [MGP_CAROLIEiJ_G0025591].
- retinal [cytosol] <-> retinal [extracellular]. Transport of Retinal, no gene assigned. PMID 24870542.
- Na+ [cytosol] + O-propanoylcarnitine [cytosol] -> Na+ [extracellular] + O-propanoylcarnitine [extracellular]. Transport of O-Propanoylcarnitine, encoded by LOC110304779 [MGP_CAROLIEiJ_G0016349] or MGP_CAROLIEiJ_G0016350.
- O-propanoylcarnitine [cytosol] <-> O-propanoylcarnitine [extracellular]. Transport of O-Propanoylcarnitine, Sodium Symport, no gene assigned.
- O-propanoylcarnitine [extracellular] <-> O-propanoylcarnitine [cytosol]. Transport of O-Propanoylcarnitine, no gene assigned.
- (6Z,9Z)-octadecadienoylcarnitine [cytosol] + Na+ [cytosol] -> Na+ [extracellular] + (6Z,9Z)-octadecadienoylcarnitine [extracellular]. Transport of 6Z,9Z-Octadecadienoylcarnitine, encoded by LOC110304779 [MGP_CAROLIEiJ_G0016349] or MGP_CAROLIEiJ_G0016350.
- (6Z,9Z)-octadecadienoylcarnitine [extracellular] <-> (6Z,9Z)-octadecadienoylcarnitine [cytosol]. Transport of 6Z,9Z-Octadecadienoylcarnitine, no gene assigned.
- Na+ [cytosol] + octadecenoylcarnitine(5) [cytosol] -> Na+ [extracellular] + octadecenoylcarnitine(5) [extracellular]. Transport of L-Oleoylcarnitine, encoded by LOC110304779 [MGP_CAROLIEiJ_G0016349] or MGP_CAROLIEiJ_G0016350.
- octadecenoylcarnitine(5) [extracellular] <-> octadecenoylcarnitine(5) [cytosol]. Transport of L-Oleoylcarnitine, no gene assigned.
- Na+ [cytosol] + stearoylcarnitine [cytosol] -> Na+ [extracellular] + stearoylcarnitine [extracellular]. Transport of O-Octadecanoyl-R-Carnitine, encoded by LOC110304779 [MGP_CAROLIEiJ_G0016349] or MGP_CAROLIEiJ_G0016350.
- stearoylcarnitine [extracellular] <-> stearoylcarnitine [cytosol]. Transport of O-Octadecanoyl-R-Carnitine, no gene assigned.
- Na+ [cytosol] + palmitoleoyl-carnitine [cytosol] -> Na+ [extracellular] + palmitoleoyl-carnitine [extracellular]. Transport of Palmitoleoyl-Carnitine, encoded by LOC110304779 [MGP_CAROLIEiJ_G0016349] or MGP_CAROLIEiJ_G0016350.
- palmitoleoyl-carnitine [extracellular] <-> palmitoleoyl-carnitine [cytosol]. Transport of Palmitoleoyl-Carnitine, no gene assigned.
- (9E)-octadecenoylcarnitine [cytosol] + Na+ [cytosol] <-> Na+ [extracellular] + (9E)-octadecenoylcarnitine [extracellular]. Transport of Elaidic Carnitine, Sodium Symport (EC 3.1.1.4), no gene assigned.
- (9E)-octadecenoylcarnitine [cytosol] <-> (9E)-octadecenoylcarnitine [extracellular]. Transport of Elaidic Carnitine by Diffusion, no gene assigned.
- (9E)-octadecenoylcarnitine [extracellular] <-> (9E)-octadecenoylcarnitine [cytosol]. Transport of Elaidic Carnitine, no gene assigned.
- Na+ [cytosol] + tetradecenoylcarnitine(5) [cytosol] <-> Na+ [extracellular] + tetradecenoylcarnitine(5) [extracellular]. Transport of Tetradecanoyl Carnitine, Sodium Symport (EC 3.1.1.4), no gene assigned.
- tetradecenoylcarnitine(5) [extracellular] <-> tetradecenoylcarnitine(5) [cytosol]. Transport of Tetradecanoyl Carnitine, no gene assigned.
- 12(S)-HPETE [cytosol] + ATP [cytosol] + H2O [cytosol] -> 12(S)-HPETE [extracellular] + ADP [cytosol] + H+ [cytosol] + Pi [cytosol]. Transport of 12-Hydroperoxyeicosa-5, 8, 10, 14-Tetraenoate, by FATP (EC 3.1.1.4), no gene assigned. PMID 9831619, 5555776, 23104810.
- 12(S)-HPETE [extracellular] -> 12(S)-HPETE [cytosol]. Transport of 12-Hydroperoxyeicosa-5, 8, 10, 14-Tetraenoate, by Diffusion, no gene assigned. PMID 17494091, 17164132, 8593700.
- 15(S)-HPETE [cytosol] + ATP [cytosol] + H2O [cytosol] -> ADP [cytosol] + H+ [cytosol] + Pi [cytosol] + 15(S)-HPETE [extracellular]. Transport of 15(S)-HPETE, Active Transport (EC 3.1.1.4), no gene assigned. PMID 23104810.
- 15(S)-HPETE [extracellular] -> 15(S)-HPETE [cytosol]. Transport of 15(S)-HPETE, Diffusion, no gene assigned. PMID 17494091, 17164132, 8593700.
- 5-aminolevulinate [cytosol] + 2 H+ [cytosol] <-> 2 H+ [extracellular] + 5-aminolevulinate [extracellular]. Transport of 5-Amino-4-Oxopentanoate, Proton Symport (EC 3.1.1.4), no gene assigned. PMID 11752223.
- H+ [extracellular] + 5-aminolevulinate [extracellular] -> 5-aminolevulinate [cytosol] + H+ [cytosol]. 5-Aminolevulinate Transport in via Proton Symport, no gene assigned. PMID 21749716.
- 11,12-EET [cytosol] + ATP [cytosol] + H2O [cytosol] -> ADP [cytosol] + H+ [cytosol] + Pi [cytosol] + 11,12-EET [extracellular]. Transport of 11, 12-EET, FATP, no gene assigned. PMID 23104810.
- 11,12-EET [extracellular] -> 11,12-EET [cytosol]. Transport of 11, 12-EET, Diffusion, no gene assigned. PMID 17494091, 17164132, 8593700.
- 14,15-EET [cytosol] + ATP [cytosol] + H2O [cytosol] -> ADP [cytosol] + H+ [cytosol] + Pi [cytosol] + 14,15-EET [extracellular]. Transport of 14, 15-EET, Active Transport, no gene assigned. PMID 9831619, 5555776, 23104810.
- 14,15-EET [extracellular] -> 14,15-EET [cytosol]. Transport of 14, 15-EET, Diffusion, no gene assigned. PMID 17494091, 17164132, 8593700.
- 12(S)-HHT [cytosol] + ATP [cytosol] + H2O [cytosol] -> ADP [cytosol] + H+ [cytosol] + Pi [cytosol] + 12(S)-HHT [extracellular]. Transport of 12S-HHT, FATP, no gene assigned. PMID 24653705, 9831619, 5555776, 23104810.
- 12(S)-HHT [extracellular] -> 12(S)-HHT [cytosol]. Transport of 12S-HHT by Diffusion, no gene assigned. PMID 17494091, 17164132, 8593700.
- 15(S)-HETrE [cytosol] + ATP [cytosol] + H2O [cytosol] -> ADP [cytosol] + H+ [cytosol] + Pi [cytosol] + 15(S)-HETrE [extracellular]. Transport of 15-Hydroxy- (8Z, 11Z, 13E)-Eicosatrienoate, Active Transport, no gene assigned. PMID 24653705, 9831619, 5555776, 23104810.
- ATP [cytosol] + H2O [cytosol] + 15(S)-HETrE [extracellular] -> 15(S)-HETrE [cytosol] + ADP [cytosol] + H+ [cytosol] + Pi [cytosol]. Transport of 15-Hydroxy- (8Z, 11Z, 13E)-Eicosatrienoate, Active, encoded by Slc27a6 [MGP_CAROLIEiJ_G0022297] or Slc27a4 [MGP_CAROLIEiJ_G0023371] or Slc27a2 [MGP_CAROLIEiJ_G0024238] or Slc27a3 [MGP_CAROLIEiJ_G0025234] or Slc27a5 [MGP_CAROLIEiJ_G0029196] or MGP_CAROLIEiJ_G0031194. PMID 16868315, 17901542, 17495600.
- 15(S)-HEPE [cytosol] + ATP [cytosol] + H2O [cytosol] -> ADP [cytosol] + H+ [cytosol] + Pi [cytosol] + 15(S)-HEPE [extracellular]. Transport of 15(S)-HEPE, Active Transport, no gene assigned. PMID 24653705, 9831619, 5555776, 23104810.
- 15(S)-HEPE [extracellular] -> 15(S)-HEPE [cytosol]. Transport of 15(S)-HEPE, Diffusion, no gene assigned. PMID 17494091, 17164132, 8593700.
- 14,15-DiHETE [cytosol] + ATP [cytosol] + H2O [cytosol] -> ADP [cytosol] + H+ [cytosol] + Pi [cytosol] + 14,15-DiHETE [extracellular]. Transport of 14, 15-DIHETE, Active Transport, no gene assigned. PMID 24653705, 9831619, 5555776, 23104810.
- 14,15-DiHETE [extracellular] -> 14,15-DiHETE [cytosol]. Transport of 14, 15-DIHETE, Diffusion, no gene assigned. PMID 17494091, 17164132, 8593700.
- P-Cresol Sulfate [cytosol] -> P-Cresol Sulfate [extracellular]. Secretion of P-Cresol Sulfate, no gene assigned. PMID 21343587.
- P-Cresol Sulfate [extracellular] -> P-Cresol Sulfate [cytosol]. Uptake of P-Cresol Sulfate, no gene assigned. PMID 21343587.
- 3-Hydroxycinnamic Acid [extracellular] -> 3-Hydroxycinnamic Acid [cytosol]. 3-Hydroxycinnamic Acid Uptake, no gene assigned. PMID 12904817.
- 3-Hydroxycinnamic Acid [cytosol] -> 3-Hydroxycinnamic Acid [extracellular]. 3-Hydroxycinanmic Acid Secretion, no gene assigned. PMID 12904817.
- 3-Hydroxyphenylpropionic Acid (3-Hppa) [extracellular] -> 3-Hydroxyphenylpropionic Acid (3-Hppa) [cytosol]. 3-Hydroxyphenylpropionic Acid Uptake, no gene assigned. PMID 12904817, 12663291.
- 3-Hydroxyphenylpropionic Acid (3-Hppa) [cytosol] -> 3-Hydroxyphenylpropionic Acid (3-Hppa) [extracellular]. 3-Hydroxyphenylpropionic Acid Secretion, no gene assigned. PMID 12904817, 12663291.
- normetanephrine [extracellular] <-> normetanephrine [cytosol]. Transport of L-Normetanephrine, no gene assigned. PMID 24870542.
- 2 ATP [cytosol] + 2 H2O [cytosol] + 3 normetanephrine [cytosol] -> 2 ADP [cytosol] + 2 H+ [cytosol] + 2 Pi [cytosol] + 3 normetanephrine [extracellular]. L-Normetanephrine Seceretion via Secretory Vesicle (ATP Driven), no gene assigned. PMID 21749716.
- H+ [extracellular] + N-acetylneuraminate [extracellular] -> H+ [cytosol] + N-acetylneuraminate [cytosol]. N-Acetylneuraminate Proton Symport (EC 3.1.4.12), no gene assigned. PMID 21749716.
- N-acetylneuraminate [cytosol] -> N-acetylneuraminate [extracellular]. N-Acetylneuraminate Export, no gene assigned. PMID 25901891.
- PI pool [cytosol] -> PI pool [extracellular]. Transport of 1-Phosphatidyl-1D-Myo-Inositol, no gene assigned. PMID 8145081.
- PI pool [extracellular] -> PI pool [cytosol]. Transport of 1-Phosphatidyl-1D-Myo-Inositol, Vescicular (EC 3.6.3.44, 3.6.3.1), no gene assigned. PMID 10856719.
- 1-Palmitoylglycerophosphoinositol [cytosol] -> 1-Palmitoylglycerophosphoinositol [extracellular]. Transport of 1-Palmitoylglycerophosphoinositol, no gene assigned. PMID 8145081.
- 1-Palmitoylglycerophosphoinositol [extracellular] -> 1-Palmitoylglycerophosphoinositol [cytosol]. Transport of 1-Palmitoylglycerophosphoinositol, Vescicular, no gene assigned. PMID 10856719.
- 1-Arachidonoylglycerophosphoinositol [cytosol] -> 1-Arachidonoylglycerophosphoinositol [extracellular]. Transport of 1-Arachidonoylglycerophosphoinositol, no gene assigned. PMID 8145081.
- 1-Arachidonoylglycerophosphoinositol [extracellular] -> 1-Arachidonoylglycerophosphoinositol [cytosol]. Transport of 1-Arachidonoylglycerophosphoinositol, Vescicular, no gene assigned. PMID 10856719.
- 1-Stearoylglycerophosphoinositol [cytosol] -> 1-Stearoylglycerophosphoinositol [extracellular]. Transport of 1-Stearoylglycerophosphoinositol, no gene assigned. PMID 8145081.
- 1-Stearoylglycerophosphoinositol [extracellular] -> 1-Stearoylglycerophosphoinositol [cytosol]. Transport of 1-Stearoylglycerophosphoinositol, Vescicular, no gene assigned. PMID 10856719.
- ATP [cytosol] + H2O [cytosol] + 1-Docosahexenoylglycerophosphocholine (Delta 4, 7, 10, 13, 16, 19), Sn1-Lpc (22:6) [cytosol] -> ADP [cytosol] + H+ [cytosol] + Pi [cytosol] + 1-Docosahexenoylglycerophosphocholine (Delta 4, 7, 10, 13, 16, 19), Sn1-Lpc (22:6) [extracellular]. Transport of 1-Docosahexenoylglycerophosphocholine (Delta 4, 7, 10, 13, 16, 19), Sn1-Lpc (22:6) (EC 3.6.3.44, 3.6.3.1), encoded by Atp8b1 [MGP_CAROLIEiJ_G0022349] or Atp8b2 [MGP_CAROLIEiJ_G0025220] or Abca1 [MGP_CAROLIEiJ_G0026027] or Abcb4 [MGP_CAROLIEiJ_G0026961] or MGP_CAROLIEiJ_G0029812. PMID 9070263, 11355874, 25947375.
- 1-Docosahexenoylglycerophosphocholine (Delta 4, 7, 10, 13, 16, 19), Sn1-Lpc (22:6) [extracellular] -> 1-Docosahexenoylglycerophosphocholine (Delta 4, 7, 10, 13, 16, 19), Sn1-Lpc (22:6) [cytosol]. Transport of 1-Docosahexenoylglycerophosphocholine (Delta 4, 7, 10, 13, 16, 19), Sn1-Lpc (22:6), Vescicular (EC 3.6.3.44, 3.6.3.1), no gene assigned. PMID 10856719.
- ATP [cytosol] + H2O [cytosol] + 2-Linoleoylglycerophosphocholine [cytosol] -> ADP [cytosol] + H+ [cytosol] + Pi [cytosol] + 2-Linoleoylglycerophosphocholine [extracellular]. Transport of 2-Linoleoylglycerophosphocholine (EC 3.6.3.44, 3.6.3.1), encoded by Atp8b1 [MGP_CAROLIEiJ_G0022349] or Atp8b2 [MGP_CAROLIEiJ_G0025220] or Abca1 [MGP_CAROLIEiJ_G0026027] or Abcb4 [MGP_CAROLIEiJ_G0026961] or MGP_CAROLIEiJ_G0029812. PMID 9070263, 11355874, 25947375.
- 2-Linoleoylglycerophosphocholine [extracellular] -> 2-Linoleoylglycerophosphocholine [cytosol]. Transport of 2-Linoleoylglycerophosphocholine, Vescicular, no gene assigned. PMID 10856719.
- ATP [cytosol] + H2O [cytosol] + 2-Oleoylglycerophosphocholine [cytosol] -> ADP [cytosol] + H+ [cytosol] + Pi [cytosol] + 2-Oleoylglycerophosphocholine [extracellular]. Transport of 2-Oleoylglycerophosphocholine (EC 3.6.3.44, 3.6.3.1), encoded by Atp8b1 [MGP_CAROLIEiJ_G0022349] or Atp8b2 [MGP_CAROLIEiJ_G0025220] or Abca1 [MGP_CAROLIEiJ_G0026027] or Abcb4 [MGP_CAROLIEiJ_G0026961] or MGP_CAROLIEiJ_G0029812. PMID 9070263, 11355874, 25947375.
- 2-Oleoylglycerophosphocholine [extracellular] -> 2-Oleoylglycerophosphocholine [cytosol]. Transport of 2-Oleoylglycerophosphocholine, Vescicular, no gene assigned. PMID 10856719.
- ATP [cytosol] + H2O [cytosol] + 2-Stearoylglycerophosphocholine [cytosol] -> ADP [cytosol] + H+ [cytosol] + Pi [cytosol] + 2-Stearoylglycerophosphocholine [extracellular]. Transport of 2-Stearoylglycerophosphocholine (EC 3.6.3.44, 3.6.3.1), encoded by Atp8b1 [MGP_CAROLIEiJ_G0022349] or Atp8b2 [MGP_CAROLIEiJ_G0025220] or Abca1 [MGP_CAROLIEiJ_G0026027] or Abcb4 [MGP_CAROLIEiJ_G0026961] or MGP_CAROLIEiJ_G0029812. PMID 9070263, 11355874, 25947375.
- 2-Stearoylglycerophosphocholine [extracellular] -> 2-Stearoylglycerophosphocholine [cytosol]. Transport of 2-Stearoylglycerophosphocholine, Vescicular, no gene assigned. PMID 10856719.
- ATP [cytosol] + H2O [cytosol] + 1-Arachidonoyl-Glycero-3-Phosphocholine [cytosol] -> ADP [cytosol] + H+ [cytosol] + Pi [cytosol] + 1-Arachidonoyl-Glycero-3-Phosphocholine [extracellular]. Transport of 1-Arachidonoyl-Glycero-3-Phosphocholine (EC 3.6.3.44, 3.6.3.1), encoded by Atp8b1 [MGP_CAROLIEiJ_G0022349] or Atp8b2 [MGP_CAROLIEiJ_G0025220] or Abca1 [MGP_CAROLIEiJ_G0026027] or Abcb4 [MGP_CAROLIEiJ_G0026961] or MGP_CAROLIEiJ_G0029812. PMID 9070263, 11355874, 25947375.
- 1-Arachidonoyl-Glycero-3-Phosphocholine [extracellular] -> 1-Arachidonoyl-Glycero-3-Phosphocholine [cytosol]. Transport of 1-Arachidonoyl-Glycero-3-Phosphocholine, Vescicular, no gene assigned. PMID 10856719.
- ATP [cytosol] + H2O [cytosol] + 1-Docosahexaenoylglycerophosphocholine [cytosol] -> ADP [cytosol] + H+ [cytosol] + Pi [cytosol] + 1-Docosahexaenoylglycerophosphocholine [extracellular]. Transport of 1-Docosahexaenoylglycerophosphocholine (EC 3.6.3.44, 3.6.3.1), encoded by Atp8b1 [MGP_CAROLIEiJ_G0022349] or Atp8b2 [MGP_CAROLIEiJ_G0025220] or Abca1 [MGP_CAROLIEiJ_G0026027] or Abcb4 [MGP_CAROLIEiJ_G0026961] or MGP_CAROLIEiJ_G0029812. PMID 9070263, 11355874, 25947375.
- 1-Docosahexaenoylglycerophosphocholine [extracellular] -> 1-Docosahexaenoylglycerophosphocholine [cytosol]. Transport of 1-Docosahexaenoylglycerophosphocholine, Vescicular, no gene assigned. PMID 10856719.
- ATP [cytosol] + H2O [cytosol] + 1-Eicosadienoylglycerophosphocholine (Delta 11,14) [cytosol] -> ADP [cytosol] + H+ [cytosol] + Pi [cytosol] + 1-Eicosadienoylglycerophosphocholine (Delta 11,14) [extracellular]. Transport of 1-Eicosadienoylglycerophosphocholine (Delta 11, 14) (EC 3.6.3.44, 3.6.3.1), encoded by Atp8b1 [MGP_CAROLIEiJ_G0022349] or Atp8b2 [MGP_CAROLIEiJ_G0025220] or Abca1 [MGP_CAROLIEiJ_G0026027] or Abcb4 [MGP_CAROLIEiJ_G0026961] or MGP_CAROLIEiJ_G0029812. PMID 9070263, 11355874, 25947375.
- 1-Eicosadienoylglycerophosphocholine (Delta 11,14) [extracellular] -> 1-Eicosadienoylglycerophosphocholine (Delta 11,14) [cytosol]. Transport of 1-Eicosadienoylglycerophosphocholine (Delta 11, 14), Vescicular, no gene assigned. PMID 10856719.
- ATP [cytosol] + H2O [cytosol] + 1-Eicosatrienoylglycerophosphocholine (Delta 11, 14, 17) [cytosol] -> ADP [cytosol] + H+ [cytosol] + Pi [cytosol] + 1-Eicosatrienoylglycerophosphocholine (Delta 11, 14, 17) [extracellular]. Transport of 1-Eicosatrienoylglycerophosphocholine (Delta 11, 14, 17) (EC 3.6.3.44, 3.6.3.1), encoded by Atp8b1 [MGP_CAROLIEiJ_G0022349] or Atp8b2 [MGP_CAROLIEiJ_G0025220] or Abca1 [MGP_CAROLIEiJ_G0026027] or Abcb4 [MGP_CAROLIEiJ_G0026961] or MGP_CAROLIEiJ_G0029812. PMID 9070263, 11355874, 25947375.
- 1-Eicosatrienoylglycerophosphocholine (Delta 11, 14, 17) [extracellular] -> 1-Eicosatrienoylglycerophosphocholine (Delta 11, 14, 17) [cytosol]. Transport of 1-Eicosatrienoylglycerophosphocholine (Delta 11, 14, 17), Vescicular, no gene assigned. PMID 10856719.
- ATP [cytosol] + H2O [cytosol] + 1-Heptadecanoylglycerophosphocholine [cytosol] -> ADP [cytosol] + H+ [cytosol] + Pi [cytosol] + 1-Heptadecanoylglycerophosphocholine [extracellular]. Transport of 1-Heptadecanoylglycerophosphocholine (EC 3.6.3.44, 3.6.3.1), encoded by Atp8b1 [MGP_CAROLIEiJ_G0022349] or Atp8b2 [MGP_CAROLIEiJ_G0025220] or Abca1 [MGP_CAROLIEiJ_G0026027] or Abcb4 [MGP_CAROLIEiJ_G0026961] or MGP_CAROLIEiJ_G0029812. PMID 9070263, 11355874, 25947375.
- 1-Heptadecanoylglycerophosphocholine [extracellular] -> 1-Heptadecanoylglycerophosphocholine [cytosol]. Transport of 1-Heptadecanoylglycerophosphocholine, Vescicular, no gene assigned. PMID 10856719.
- ATP [cytosol] + H2O [cytosol] + 1-Linoleoylglycerophosphocholine (Delta 9,12) [cytosol] -> ADP [cytosol] + H+ [cytosol] + Pi [cytosol] + 1-Linoleoylglycerophosphocholine (Delta 9,12) [extracellular]. Transport of 1-Linoleoylglycerophosphocholine (Delta 9, 12) (EC 3.6.3.44, 3.6.3.1), encoded by Atp8b1 [MGP_CAROLIEiJ_G0022349] or Atp8b2 [MGP_CAROLIEiJ_G0025220] or Abca1 [MGP_CAROLIEiJ_G0026027] or Abcb4 [MGP_CAROLIEiJ_G0026961] or MGP_CAROLIEiJ_G0029812. PMID 9070263, 11355874, 25947375.
- 1-Linoleoylglycerophosphocholine (Delta 9,12) [extracellular] -> 1-Linoleoylglycerophosphocholine (Delta 9,12) [cytosol]. Transport of 1-Linoleoylglycerophosphocholine (Delta 9, 12), Vescicular (EC 3.6.3.44, 3.6.3.1), no gene assigned. PMID 10856719.
- ATP [cytosol] + H2O [cytosol] + 1-Myristoylglycerophosphocholine [cytosol] -> ADP [cytosol] + H+ [cytosol] + Pi [cytosol] + 1-Myristoylglycerophosphocholine [extracellular]. Transport of 1-Myristoylglycerophosphocholine (EC 3.6.3.44, 3.6.3.1), encoded by Atp8b1 [MGP_CAROLIEiJ_G0022349] or Atp8b2 [MGP_CAROLIEiJ_G0025220] or Abca1 [MGP_CAROLIEiJ_G0026027] or Abcb4 [MGP_CAROLIEiJ_G0026961] or MGP_CAROLIEiJ_G0029812. PMID 9070263, 11355874, 25947375.
- 1-Myristoylglycerophosphocholine [extracellular] -> 1-Myristoylglycerophosphocholine [cytosol]. Transport of 1-Myristoylglycerophosphocholine, Vescicular, no gene assigned. PMID 10856719.
- ATP [cytosol] + H2O [cytosol] + 1-Pentadecanoylglycerophosphocholine, Sn1-Lpc (15:0) [cytosol] -> ADP [cytosol] + H+ [cytosol] + Pi [cytosol] + 1-Pentadecanoylglycerophosphocholine, Sn1-Lpc (15:0) [extracellular]. Transport of 1-Pentadecanoylglycerophosphocholine, Sn1-Lpc (15:0) (EC 3.6.3.44, 3.6.3.1), encoded by Atp8b1 [MGP_CAROLIEiJ_G0022349] or Atp8b2 [MGP_CAROLIEiJ_G0025220] or Abca1 [MGP_CAROLIEiJ_G0026027] or Abcb4 [MGP_CAROLIEiJ_G0026961] or MGP_CAROLIEiJ_G0029812. PMID 9070263, 11355874, 25947375.
- 1-Pentadecanoylglycerophosphocholine, Sn1-Lpc (15:0) [extracellular] -> 1-Pentadecanoylglycerophosphocholine, Sn1-Lpc (15:0) [cytosol]. Transport of 1-Pentadecanoylglycerophosphocholine, Sn1-Lpc (15:0), Vescicular, no gene assigned. PMID 10856719.
- ATP [cytosol] + H2O [cytosol] + 1-Octadeca-Trienoylglycerophosphocholine, Sn1-Lpc (18:3, Delta 9, 12, 15) [cytosol] -> ADP [cytosol] + H+ [cytosol] + Pi [cytosol] + 1-Octadeca-Trienoylglycerophosphocholine, Sn1-Lpc (18:3, Delta 9, 12, 15) [extracellular]. Transport of 1-Octadeca-Trienoylglycerophosphocholine, Sn1-Lpc (18:3, Delta 9, 12, 15) (EC 3.6.3.44, 3.6.3.1), encoded by Atp8b1 [MGP_CAROLIEiJ_G0022349] or Atp8b2 [MGP_CAROLIEiJ_G0025220] or Abca1 [MGP_CAROLIEiJ_G0026027] or Abcb4 [MGP_CAROLIEiJ_G0026961] or MGP_CAROLIEiJ_G0029812. PMID 9070263, 11355874, 25947375.
- 1-Octadeca-Trienoylglycerophosphocholine, Sn1-Lpc (18:3, Delta 9, 12, 15) [extracellular] -> 1-Octadeca-Trienoylglycerophosphocholine, Sn1-Lpc (18:3, Delta 9, 12, 15) [cytosol]. Transport of 1-Octadeca-Trienoylglycerophosphocholine, Sn1-Lpc (18:3, Delta 9, 12, 15), Vescicular, no gene assigned. PMID 10856719.
- ATP [cytosol] + H2O [cytosol] + 1-Octadeca-Trienoylglycerophosphocholine, Sn1-Lpc (18:3, Delta 6, 9, 12) [cytosol] -> ADP [cytosol] + H+ [cytosol] + Pi [cytosol] + 1-Octadeca-Trienoylglycerophosphocholine, Sn1-Lpc (18:3, Delta 6, 9, 12) [extracellular]. Transport of 1-Octadeca-Trienoylglycerophosphocholine, Sn1-Lpc (18:3, Delta 6, 9, 12) (EC 3.6.3.44, 3.6.3.1), encoded by Atp8b1 [MGP_CAROLIEiJ_G0022349] or Atp8b2 [MGP_CAROLIEiJ_G0025220] or Abca1 [MGP_CAROLIEiJ_G0026027] or Abcb4 [MGP_CAROLIEiJ_G0026961] or MGP_CAROLIEiJ_G0029812. PMID 9070263, 11355874, 25947375.
- 1-Octadeca-Trienoylglycerophosphocholine, Sn1-Lpc (18:3, Delta 6, 9, 12) [extracellular] -> 1-Octadeca-Trienoylglycerophosphocholine, Sn1-Lpc (18:3, Delta 6, 9, 12) [cytosol]. Transport of 1-Octadeca-Trienoylglycerophosphocholine, Sn1-Lpc (18:3, Delta 6, 9, 12), Vescicular, no gene assigned. PMID 10856719.
- ATP [cytosol] + H2O [cytosol] + 1-Nonadecanoylglycerophosphocholine, Sn1-Lpc (19:0) [cytosol] -> ADP [cytosol] + H+ [cytosol] + Pi [cytosol] + 1-Nonadecanoylglycerophosphocholine, Sn1-Lpc (19:0) [extracellular]. Transport of 1-NoNADecanoylglycerophosphocholine, Sn1-Lpc (19:0) (EC 3.6.3.44, 3.6.3.1), encoded by Atp8b1 [MGP_CAROLIEiJ_G0022349] or Atp8b2 [MGP_CAROLIEiJ_G0025220] or Abca1 [MGP_CAROLIEiJ_G0026027] or Abcb4 [MGP_CAROLIEiJ_G0026961] or MGP_CAROLIEiJ_G0029812. PMID 9070263, 11355874, 25947375.
- 1-Nonadecanoylglycerophosphocholine, Sn1-Lpc (19:0) [extracellular] -> 1-Nonadecanoylglycerophosphocholine, Sn1-Lpc (19:0) [cytosol]. Transport of 1-NoNADecanoylglycerophosphocholine, Sn1-Lpc (19:0), Vescicular (EC 3.6.3.44, 3.6.3.1), no gene assigned. PMID 10856719.
- ATP [cytosol] + H2O [cytosol] + 1-Eicosenoylglycerophosphocholine (Delta 11) ,Sn1-Lpc (20:1) [cytosol] -> ADP [cytosol] + H+ [cytosol] + Pi [cytosol] + 1-Eicosenoylglycerophosphocholine (Delta 11) ,Sn1-Lpc (20:1) [extracellular]. Transport of 1-Eicosenoylglycerophosphocholine (Delta 11) , Sn1-Lpc (20:1) (EC 3.6.3.44, 3.6.3.1), encoded by Atp8b1 [MGP_CAROLIEiJ_G0022349] or Atp8b2 [MGP_CAROLIEiJ_G0025220] or Abca1 [MGP_CAROLIEiJ_G0026027] or Abcb4 [MGP_CAROLIEiJ_G0026961] or MGP_CAROLIEiJ_G0029812. PMID 9070263, 11355874, 25947375.
- 1-Eicosenoylglycerophosphocholine (Delta 11) ,Sn1-Lpc (20:1) [extracellular] -> 1-Eicosenoylglycerophosphocholine (Delta 11) ,Sn1-Lpc (20:1) [cytosol]. Transport of 1-Eicosenoylglycerophosphocholine (Delta 11) , Sn1-Lpc (20:1), Vescicular (EC 3.6.3.44, 3.6.3.1), no gene assigned. PMID 10856719.
- ATP [cytosol] + H2O [cytosol] + 1-Dihomo-Linolenoylglycerophosphocholine (20:3, Delta 8, 11, 14), Lysopc A C20:3 [cytosol] -> ADP [cytosol] + H+ [cytosol] + Pi [cytosol] + 1-Dihomo-Linolenoylglycerophosphocholine (20:3, Delta 8, 11, 14), Lysopc A C20:3 [extracellular]. Transport of 1-Dihomo-Linolenoylglycerophosphocholine (20:3, Delta 8, 11, 14), Lysopc A C20:3 (EC 3.6.3.44, 3.6.3.1), encoded by Atp8b1 [MGP_CAROLIEiJ_G0022349] or Atp8b2 [MGP_CAROLIEiJ_G0025220] or Abca1 [MGP_CAROLIEiJ_G0026027] or Abcb4 [MGP_CAROLIEiJ_G0026961] or MGP_CAROLIEiJ_G0029812. PMID 9070263, 11355874, 25947375.